Organism: Rattus norvegicus (translated from human by orthology)

Regulation collected from pathway and interaction resources:
- Phosphorylation at Tyr2797 by Ptk2 [SIGNOR; PMID 12551902]

Target: Trio
Identifier: F1M0Z1
Protein name: Triple functional domain protein